# Glycosaminoglycan degradation - Megalopta genalis
KEGG pathway mgen00531
Organism: Megalopta genalis (Eukaryotes > Animals > Insects > Hymenoptera)
Genes are placed on KEGG's reference pathway by orthology. The organism may not use every step.
Class: Metabolism > Glycan biosynthesis and metabolism

## Heparan sulfate degradation (module M00078, partly present)
1) Heparan sulfate <=> (GlcA)2 (GlcN)1 (GlcNAc)1 (LIdoA)1 (S)4. Heparan sulfate + H2O <=> Heparan sulfate + G13034 (R07811, EC 3.2.1.166). Catalysed by heparanase: 117218147.
2) (GlcA)2 (GlcN)1 (GlcNAc)1 (LIdoA)1 (S)4 => (GlcA)2 (GlcN)1 (GlcNAc)1 (LIdoA)1 (S)3. G13034 + H2O <=> G13035 + Sulfate (R07812, EC 3.1.6.13). Catalysed by iduronate 2-sulfatase: Ids (117226330).
3) (GlcA)2 (GlcN)1 (GlcNAc)1 (LIdoA)1 (S)3 => (GlcA)2 (GlcN)1 (GlcNAc)1 (S)3. Reaction R07813. No gene is listed for this step.
4) (GlcA)2 (GlcN)1 (GlcNAc)1 (S)3 => (GlcA)2 (GlcN)1 (GlcNAc)1 (S)2. G13036 + H2O <=> G13037 + Sulfate (R07814, EC 3.10.1.1). Catalysed by N-sulfoglucosamine sulfohydrolase: Sgsh (117225641).
5) (GlcA)2 (GlcN)1 (GlcNAc)1 (S)2 => (GlcA)2 (GlcNAc)2 (S)2. Acetyl-CoA + G13037 <=> CoA + G13038 (R07815, EC 2.3.1.78). Catalysed by heparan-alpha-glucosaminide N-acetyltransferase: 117223951, 117227497.
6) (GlcA)2 (GlcNAc)2 (S)2 => (GlcA)2 (GlcNAc)1 (S)2. G13038 + H2O <=> G13039 + N-Acetyl-D-glucosamine (R07816, EC 3.2.1.50). Catalysed by alpha-N-acetylglucosaminidase: Naglu (117224158).
7) (GlcA)2 (GlcNAc)1 (S)2 => (GlcA)2 (GlcNAc)1 (S)1. Reaction R07817. No gene is listed for this step.
8) (GlcA)2 (GlcNAc)1 (S)1 => (GlcA)1 (GlcNAc)1 (S)1. G13040 + H2O <=> G09660 + D-Glucuronate (R07818, EC 3.2.1.31). Catalysed by beta-glucuronidase: 117222677.
9) (GlcA)1 (GlcNAc)1 (S)1 => (GlcA)1 (GlcNAc)1. G09660 + H2O <=> G02632 + Sulfate (R07819, EC 3.1.6.14). Catalysed by N-acetylglucosamine-6-sulfatase: 117218421.

## Keratan sulfate degradation (module M00079, partly present)
1) Keratan sulfate => (Gal)2 (GlcNAc)2 (S)3. Reaction R07805. No gene is listed for this step.
2) (Gal)2 (GlcNAc)2 (S)3 => (Gal)2 (GlcNAc)2 (S)2. Reaction R07806. No gene is listed for this step.
3) (Gal)2 (GlcNAc)2 (S)2 => (Gal)1 (GlcNAc)2 (S)2. G01977 + H2O <=> G13073 + D-Galactose (R07807, EC 3.2.1.23). Catalysed by beta-galactosidase: 117219754.
4) (Gal)1 (GlcNAc)2 (S)2 => (Gal)1 (GlcNAc)2 (S)1. G13073 + H2O <=> G13074 + Sulfate (R07808, EC 3.1.6.14). Catalysed by N-acetylglucosamine-6-sulfatase: 117218421.
5) (Gal)1 (GlcNAc)2 (S)1 => (Gal)1 (GlcNAc)1 (S)1. G13074 + H2O <=> G01391 + N-Acetyl-D-glucosamine (R07809, EC 3.2.1.52). Catalysed by hexosaminidase: Hexo1 (117228051).
  Alternative to steps 4-5: (Gal)1 (GlcNAc)2 (S)2 => (Gal)1 (GlcNAc)1 (S)1. G13073 + H2O <=> G01391 + N-Acetyl-D-glucosamine 6-sulfate (R07810, EC 3.2.1.52). Catalysed by hexosaminidase: Hexo1.

## Dermatan sulfate degradation (module M00076, partly present)
1) Dermatan sulfate => (GalNAc)2 (GlcA)1 (LIdoA)1 (S)3. Reaction R07820. No gene is listed for this step.
2) (GalNAc)2 (GlcA)1 (LIdoA)1 (S)3 => (GalNAc)2 (GlcA)1 (LIdoA)1 (S)2. G13041 + H2O <=> G13042 + Sulfate (R07821, EC 3.1.6.13). Catalysed by iduronate 2-sulfatase: Ids.
3) (GalNAc)2 (GlcA)1 (LIdoA)1 (S)2 => (GalNAc)2 (GlcA)1 (S)2. Reaction R07822. No gene is listed for this step.
4) (GalNAc)2 (GlcA)1 (S)2 => (GalNAc)2 (GlcA)1 (S)1. G12336 + H2O <=> G13043 + Sulfate (R07823, EC 3.1.6.12). Catalysed by arylsulfatase B: 117225040.
5) (GalNAc)2 (GlcA)1 (S)1 => DWA-2. G13043 + H2O <=> DWA-2 + N-Acetylgalactosamine (R07824, EC 3.2.1.35). Catalysed by hyaluronoglucosaminidase: 117226235.

## Further reactions
  (GalNAc)2 (GlcA)1 (S)2 => DWA-2. G12336 + H2O <=> DWA-2 + N-Acetylgalactosamine 4-sulfate (R07825, EC 3.2.1.35). Catalysed by hyaluronoglucosaminidase: 117226235.
  Hyaluronic acid => (GlcA)2 (GlcNAc)2. Hyaluronic acid + H2O <=> Hyaluronic acid + G00526 (R10905, EC 3.2.1.35). Catalysed by hyaluronoglucosaminidase: 117226235.
  (GlcA)2 (GlcNAc)2 => (GlcA)1 (GlcNAc)2. G00526 + H2O <=> G00711 + D-Glucuronate (R10830, EC 3.2.1.31). Catalysed by beta-glucuronidase: 117222677.
